Tricarboxylic acid cycle in Acinetobacter rongchengensis

Class: Carbohydrate metabolism. Proteins placed by automatic annotation (unreviewed entries).

Sub-pathway: succinate from succinyl-CoA (ligase route)
Step 1 of 1: succinate--CoA ligase (ADP-forming) (EC 6.2.1.5); succinate--CoA ligase (GDP-forming) (EC 6.2.1.4). Genes: sucD (D7V20_02845, A0A3A8F0T4), sucC (D7V20_02850, A0A3A8F129)
  succinate + ATP + CoA = succinyl-CoA + ADP + phosphate [RHEA:17661]
  GTP + succinate + CoA = succinyl-CoA + GDP + phosphate [RHEA:22120]

Sub-pathway: fumarate from succinate (eukaryal route)
Step 1 of 1: succinate dehydrogenase (EC 1.3.5.1). Genes: D7V20_02875 (A0A3A8FCD4)
  a quinone + succinate = fumarate + a quinol [RHEA:40523]

Sub-pathway: (S)-malate from fumarate
Step 1 of 1: fumarate hydratase (EC 4.2.1.2). Genes: fumC (D7V20_00140, A0A3A8F3B0)
  (S)-malate = fumarate + H2O [RHEA:12460]

Sub-pathway: oxaloacetate from (S)-malate (quinone route)
Step 1 of 1: malate dehydrogenase (quinone) (EC 1.1.5.4). Genes: mqo (D7V20_10740, A0A3A8EVK2)
  (S)-malate + a quinone = a quinol + oxaloacetate [RHEA:46012]

Sub-pathway: isocitrate from oxaloacetate
Step 1 of 2: citrate synthase (unknown stereospecificity) (EC 2.3.3.16); citrate (Si)-synthase (EC 2.3.3.1). Genes: gltA (D7V20_02890, A0A3A8F2P8)
  oxaloacetate + acetyl-CoA + H2O = citrate + CoA + H(+) [RHEA:16845]
Step 1 of 2: citrate synthase (unknown stereospecificity) (EC 2.3.3.16); citrate (Si)-synthase (EC 2.3.3.1); 2-methylcitrate synthase (EC 2.3.3.5). Genes: D7V20_06970 (A0A3A8EX83)
  oxaloacetate + acetyl-CoA + H2O = citrate + CoA + H(+) [RHEA:16845]
  propanoyl-CoA + oxaloacetate + H2O = (2S,3S)-2-methylcitrate + CoA + H(+) [RHEA:23780]
Step 2 of 2: aconitate hydratase (EC 4.2.1.3). Genes: acnA (D7V20_11175, A0A3A8ER63)
  citrate = D-threo-isocitrate [RHEA:10336]
Step 2 of 2: aconitate hydratase (EC 4.2.1.3); 2-methylisocitrate dehydratase (EC 4.2.1.99). Genes: D7V20_10760 (A0A3A8F335)
  citrate = D-threo-isocitrate [RHEA:10336]
  (2S,3R)-3-hydroxybutane-1,2,3-tricarboxylate = 2-methyl-cis-aconitate + H2O [RHEA:17941]

Not placed at a step:
Other members. Genes: sdhD (D7V20_02880, A0A3A8EZL3)
